Pentose and glucuronate interconversion in Sporosarcina newyorkensis

Class: Carbohydrate metabolism. Proteins placed by automatic annotation (unreviewed entries).

Member: mannonate dehydratase (EC 4.2.1.8). Genes: uxuA (SAMN04244570_1052, A0A1T4XN54)
  D-mannonate = 2-dehydro-3-deoxy-D-gluconate + H2O [RHEA:20097]
